Organism: Ciona savignyi. Proteins placed by automatic annotation (unreviewed entries).

Sub-pathway: isocitrate from oxaloacetate
Step 1 of 2: citrate synthase (unknown stereospecificity) (EC 2.3.3.16); citrate (Si)-synthase (EC 2.3.3.1). Genes: ENSCSAVG00000000390.1 (H2Y5U8)
  oxaloacetate + acetyl-CoA + H2O = citrate + CoA + H(+) [RHEA:16845]
Step 2 of 2: aconitate hydratase (EC 4.2.1.3). Genes: ENSCSAVG00000007584.1 (H2Z5P9)
  citrate = D-threo-isocitrate [RHEA:10336]

Sub-pathway: succinate from succinyl-CoA (ligase route)
Step 1 of 1: succinate--CoA ligase (ADP-forming) (EC 6.2.1.5); succinate--CoA ligase (GDP-forming) (EC 6.2.1.4). Genes: ENSCSAVG00000008839.1 (H2ZBV8), ENSCSAVG00000010986.1 (H2ZM78)
  succinate + ATP + CoA = succinyl-CoA + ADP + phosphate [RHEA:17661]
  GTP + succinate + CoA = succinyl-CoA + GDP + phosphate [RHEA:22120]
Step 1 of 1: succinate--CoA ligase (GDP-forming) (EC 6.2.1.4). Genes: ENSCSAVG00000006478.1 (H2Z0G1)
  GTP + succinate + CoA = succinyl-CoA + GDP + phosphate [RHEA:22120]

Sub-pathway: fumarate from succinate (eukaryal route)
Step 1 of 1: succinate dehydrogenase (EC 1.3.5.1). Genes: ENSCSAVG00000010362.1 (H2ZJ42)
  (S)-malate + a quinone = enol-oxaloacetate + a quinol [RHEA:79831]
  (R)-malate + a quinone = enol-oxaloacetate + a quinol [RHEA:79827]
  a ubiquinone + succinate = a ubiquinol + fumarate [RHEA:13713]

Not placed at a step:
Other members. Genes: ENSCSAVG00000010986.1 (H2ZM76)

Pathway: tricarboxylic acid cycle (carbohydrate metabolism) in Ciona savignyi.
